RNA polymerase - Meiothermus taiwanensis
KEGG pathway mtai03020
Organism: Meiothermus taiwanensis (Prokaryotes > Bacteria > Deinococcota > Meiothermus)
Projected from a reference pathway through KEGG orthologs, so not all of it need apply to this organism.
Class: Genetic Information Processing > Transcription

Genes:
  Mtai_v1c12530: DNA-directed RNA polymerase, beta subunit [K03043; EC 2.7.7.6]
  Mtai_v1c12540: DNA-directed RNA polymerase, beta' subunit [K03046; EC 2.7.7.6]
  Mtai_v1c05460: DNA-directed RNA polymerase, alpha subunit [K03040; EC 2.7.7.6]
  Mtai_v1c08900: DNA-directed RNA polymerase, omega subunit [K03060; EC 2.7.7.6]
